One subsystem of EMBL GEMs Mycobacterium koreense KCTC 19819, a genome-scale metabolic model of Mycobacterium koreense KCTC 19819: 6 reactions and 6 genes.
The model file names no subsystems; reactions are grouped by the subsystem or pathway that their identifiers have in BiGG, VMH, KEGG or MetaCyc, so a group may be only a fragment of its pathway.

reaction | equation | compartment | EC | gene rule | PMID
Glutamine synthetase | ATP + L-Glutamate + Ammonium -> ADP + L-Glutamine + H+ + Phosphate | cytosol | 6.3.1.2 | - | -
Glutaminase | L-Glutamine + H2O -> L-Glutamate + Ammonium | cytosol | 6.3.5.5 | WP_069390989.1 | -
Glutamate Decarboxylase | L-Glutamate + H+ -> 4-Aminobutanoate + CO2 | cytosol | 4.1.1.15 | WP_085304760.1 | -
Glutamate dehydrogenase  NAD | L-Glutamate + H2O + NAD+ -> 2-Oxoglutarate + H+ + NADH + Ammonium | cytosol | 1.4.1.4 | WP_085304819.1 | -
Glutamate dehydrogenase (NADP) | L-Glutamate + H2O + NADP+ <-> 2-Oxoglutarate + H+ + NADPH + Ammonium | cytosol | 1.4.1.4 | WP_069391398.1 | -
Glutamate synthase (NADPH) | 2-Oxoglutarate + L-Glutamine + H+ + NADPH -> 2 L-Glutamate + NADP+ | cytosol | 1.4.1.13 | WP_069393076.1 and WP_085304997.1 | -

Subsystem: Glutamate metabolism